Butanoate metabolism - Stegodyphus dumicola
KEGG pathway sdm00650
Organism: Stegodyphus dumicola (Eukaryotes > Animals > other Arthropods > Chelicerates)
Projected from a reference pathway through KEGG orthologs, so not all of it need apply to this organism.
Class: Metabolism > Carbohydrate metabolism

GABA (gamma-Aminobutyrate) shunt (module M00027, complete in this genome):
1) L-Glutamate => 4-Aminobutanoate. L-Glutamate <=> 4-Aminobutanoate + CO2 (R00261, EC 4.1.1.15). Catalysed by glutamate decarboxylase: Gad1 (118193541).
2) 4-Aminobutanoate <=> Succinate semialdehyde. 4-Aminobutanoate + 2-Oxoglutarate <=> Succinate semialdehyde + L-Glutamate (R01648, EC 2.6.1.19). Catalysed by 4-aminobutyrate aminotransferase / (S)-3-amino-2-methylpropionate transaminase: Gabat (118190841).
3) Succinate semialdehyde => Succinate. Succinate semialdehyde + NAD+ + H2O <=> Succinate + NADH + H+ (R00713, EC 1.2.1.24). Catalysed by succinate-semialdehyde dehydrogenase: 118203273, Ssadh (118194526).

Ketone body biosynthesis, acetyl-CoA => acetoacetate/3-hydroxybutyrate/acetone (module M00088, partly present):
1) Acetyl-CoA <=> Acetoacetyl-CoA. 2 Acetyl-CoA <=> CoA + Acetoacetyl-CoA (R00238, EC 2.3.1.9). Catalysed by acetyl-CoA C-acetyltransferase: Acat1 (118189473), 118195526.
2) Acetoacetyl-CoA + Acetyl-CoA => (S)-3-Hydroxy-3-methylglutaryl-CoA. (S)-3-Hydroxy-3-methylglutaryl-CoA + CoA <=> Acetyl-CoA + H2O + Acetoacetyl-CoA (R01978, EC 2.3.3.10). Catalysed by hydroxymethylglutaryl-CoA synthase: Hmgs (118191425), 118196816.
3) (S)-3-Hydroxy-3-methylglutaryl-CoA => Acetoacetate + Acetyl-CoA. Reaction R01360. No gene is listed for this step.
4) Acetoacetate <=> (R)-3-Hydroxybutanoate. (R)-3-Hydroxybutanoate + NAD+ <=> Acetoacetate + NADH + H+ (R01361, EC 1.1.1.30). Catalysed by 3-hydroxybutyrate dehydrogenase: 118203751, 118180452, 118204522, 118205830, 118182570, 118184975, 118196640, 118196643, 118186261, 118197972, 118197973, 118198245.
5) From the product of step 3: Acetoacetate => Acetone. Reaction R01366. No gene is listed for this step.

Further reactions:
* Acetoacetate <=> Acetoacetyl-CoA. Succinyl-CoA + Acetoacetate <=> Succinate + Acetoacetyl-CoA (R00410, EC 2.8.3.5). Catalysed by 3-oxoacid CoA-transferase: SCOT (118198967).
* Acetoacetate => Acetoacetyl-CoA. ATP + Acetoacetate + CoA <=> AMP + Diphosphate + Acetoacetyl-CoA (R01357, EC 6.2.1.16). Catalysed by acetoacetyl-CoA synthetase: 118200426, 118201025, 118201942, 118190353, 118202709, 118180065, 118192183, 118192190, 118192377, 118204618, 118181550, 118194191, 118194267, 118194420, 118183305, 118183306, 118183307, 118183308, 118183476, 118187767.
* Butanoyl-CoA => Crotonoyl-CoA. Butanoyl-CoA + FAD <=> FADH2 + Crotonoyl-CoA (R01175, EC 1.3.8.1). Catalysed by butyryl-CoA dehydrogenase: 118192139, Arc42 (118194106).
* Butanoic acid => Butanoyl-CoA. ATP + Butanoic acid + CoA <=> AMP + Diphosphate + Butanoyl-CoA (R01176, EC 6.2.1.2). Catalysed by medium-chain acyl-CoA synthetase: LOC118189641 (118189641).
* Crotonoyl-CoA <=> (S)-3-Hydroxybutanoyl-CoA. (S)-3-Hydroxybutanoyl-CoA <=> Crotonoyl-CoA + H2O (R03026, EC 4.2.1.17). Catalysed by enoyl-CoA hydratase: 118196555; enoyl-CoA hydratase / long-chain 3-hydroxyacyl-CoA dehydrogenase: Mtpalpha (118188550).
* (S)-3-Hydroxybutanoyl-CoA <=> Acetoacetyl-CoA. (S)-3-Hydroxybutanoyl-CoA + NAD+ <=> Acetoacetyl-CoA + NADH + H+ (R01975, EC 1.1.1.35). Catalysed by 3-hydroxyacyl-CoA dehydrogenase: 118194392.
* 2-Oxoglutarate => 2-Hydroxyglutarate. 2-Hydroxyglutarate + FAD <=> 2-Oxoglutarate + FADH2 (R03534, EC 1.1.99.2). Catalysed by 2-hydroxyglutarate dehydrogenase: L2HGDH (118195860).

Compounds on the reference map, across all species:
Pyruvate; Acetyl-CoA; L-Glutamate; 2-Oxoglutarate; Succinate; Succinyl-CoA; Fumarate; Methanol; Butanoyl-CoA; Acetoacetate; Acetone; Succinate semialdehyde; Butanoic acid; Acetoacetyl-CoA; 4-Aminobutanoate; (S)-3-Hydroxy-3-methylglutaryl-CoA; (R)-Malate; Diacetyl; (R)-Acetoin; Crotonoyl-CoA; 4-Hydroxybutanoic acid; (R)-3-Hydroxybutanoate; (S)-3-Hydroxybutanoyl-CoA; Maleic acid; Butanal; (S)-Acetoin; Propan-2-ol; Vinylacetyl-CoA; Glutaconyl-1-CoA; Butanoylphosphate; 2-Hydroxyglutarate; (R,R)-Butane-2,3-diol; (S,S)-Butane-2,3-diol; 2-Hydroxyglutaryl-CoA; (R)-3-Hydroxybutanoyl-CoA; (R)-3-((R)-3-Hydroxybutanoyloxy)butanoate; (S)-2-Acetolactate; 1-Butanol; Poly-beta-hydroxybutyrate; 3-Butynoate; 3-Butyn-1-al; 3-Butyn-1-ol; 4-Hydroxybutyryl-CoA; Methyl acetate; meso-2,3-Butanediol; Propane; Butane

Modules complete in this genome:
* GABA (gamma-Aminobutyrate) shunt (M00027)

Related pathways:
* Glycolysis / Gluconeogenesis; Citrate cycle (TCA cycle); Alanine, aspartate and glutamate metabolism; Arginine and proline metabolism; Pyruvate metabolism; Vitamin B6 metabolism
